1-deoxy-D-xylulose 5-phosphate biosynthesis in Qipengyuania flava

Class: Metabolic intermediate biosynthesis. Proteins placed by automatic annotation (unreviewed entries).

Sub-pathway: 1-deoxy-D-xylulose 5-phosphate from D-glyceraldehyde 3-phosphate and pyruvate
Step 1 of 1: 1-deoxy-D-xylulose-5-phosphate synthase (EC 2.2.1.7). Genes: dxs (EKJ_04560, A0A3T1CF53)
  D-glyceraldehyde 3-phosphate + pyruvate + H(+) = 1-deoxy-D-xylulose 5-phosphate + CO2 [RHEA:12605]
